Isopentenyl diphosphate biosynthesis via DXP pathway in Mycetocola zhujimingii

Class: Isoprenoid biosynthesis. Proteins placed by automatic annotation (unreviewed entries).

Sub-pathway: isopentenyl diphosphate from 1-deoxy-D-xylulose 5-phosphate
Step 1 of 6: 1-deoxy-D-xylulose-5-phosphate reductoisomerase (EC 1.1.1.267). Genes: dxr (DF223_06655, A0A2U1TEI7)
  2-C-methyl-D-erythritol 4-phosphate + NADP(+) = 1-deoxy-D-xylulose 5-phosphate + NADPH + H(+) [RHEA:13717]
Step 3 of 6: 4-(cytidine 5'-diphospho)-2-C-methyl-D-erythritol kinase (EC 2.7.1.148). Genes: ispE (DF223_04290, A0A2U1TI34)
  4-CDP-2-C-methyl-D-erythritol + ATP = 4-CDP-2-C-methyl-D-erythritol 2-phosphate + ADP + H(+) [RHEA:18437]
Step 4 of 6: 2-C-methyl-D-erythritol 2,4-cyclodiphosphate synthase (EC 4.6.1.12); 2-C-methyl-D-erythritol 4-phosphate cytidylyltransferase (EC 2.7.7.60). Genes: ispDF (DF223_08140, A0A2U1TDI6)
  4-CDP-2-C-methyl-D-erythritol 2-phosphate = 2-C-methyl-D-erythritol 2,4-cyclic diphosphate + CMP [RHEA:23864]
  2-C-methyl-D-erythritol 4-phosphate + CTP + H(+) = 4-CDP-2-C-methyl-D-erythritol + diphosphate [RHEA:13429]
Step 5 of 6: (E)-4-hydroxy-3-methylbut-2-enyl-diphosphate synthase (flavodoxin) (EC 1.17.7.3). Genes: ispG (DF223_06575, A0A2U1TEI1)
  (2E)-4-hydroxy-3-methylbut-2-enyl diphosphate + oxidized [flavodoxin] + H2O + 2 H(+) = 2-C-methyl-D-erythritol 2,4-cyclic diphosphate + reduced [flavodoxin] [RHEA:43604]
Step 6 of 6: 4-hydroxy-3-methylbut-2-enyl diphosphate reductase (EC 1.17.7.4). Genes: ispH (DF223_03950, A0A2U1THY1)
  dimethylallyl diphosphate + 2 oxidized [2Fe-2S]-[ferredoxin] + H2O = (2E)-4-hydroxy-3-methylbut-2-enyl diphosphate + 2 reduced [2Fe-2S]-[ferredoxin] + 2 H(+) [RHEA:24825]
  isopentenyl diphosphate + 2 oxidized [2Fe-2S]-[ferredoxin] + H2O = (2E)-4-hydroxy-3-methylbut-2-enyl diphosphate + 2 reduced [2Fe-2S]-[ferredoxin] + 2 H(+) [RHEA:24488]
